Cell wall organisation > hemicellulose > xyloglucan > biosynthesis > galactosyltransferase (XLT2)
Spirodela polyrhiza, MapMan bin assignment (PLAZA 5.0)

Identifier: 21.2.1.1.6
Parent bin: Cell wall organisation > hemicellulose > xyloglucan > biosynthesis

Genes assigned to this bin (1):
- Spipo17G0019700
